Organism: Solanum tuberosum
Source: MapMan bin assignment (PLAZA 5.0)

Peptide chain release factor (2):
- LOC102604824 (peptide chain release factor PrfB2, chloroplastic)
- LOC102604754 (peptide chain release factor PrfB3, chloroplastic)

Ribosome recycling factor (2):
- LOC102584339 (ribosome-recycling factor)
- LOC102588362 (ribosome-recycling factor, chloroplastic)

MapMan bin: Protein biosynthesis > organelle machinery > translation termination
Identifier: 17.7.5
Parent bin: Protein biosynthesis > organelle machinery
Child terms with annotated genes: Protein biosynthesis > organelle machinery > translation termination > peptide chain release factor (PrfB) (2); Protein biosynthesis > organelle machinery > translation termination > ribosome recycling factor (RRF) (2)
